Organism: Actinoplanes awajinensis subsp. mycoplanecinus. Proteins placed by automatic annotation (unreviewed entries).

Member. Genes: ADL15_36215 (A0A117MNH8)
  1,2-di-(9Z-octadecenoyl)-sn-glycero-3-cytidine-5'-diphosphate + 1D-myo-inositol 3-phosphate = 1,2-di-(9Z-octadecenoyl)-sn-glycero-3-phospho-(1D-myo-inositol-3-phosphate) + CMP + H(+) [RHEA:61216]
  a CDP-1,2-diacyl-sn-glycerol + 1D-myo-inositol 3-phosphate = a 1,2-diacyl-sn-glycero-3-phospho-(1D-myo-inositol-3-phosphate) + CMP + H(+) [RHEA:60504]

Pathway: phosphatidylinositol phosphate biosynthesis (phospholipid metabolism) in Actinoplanes awajinensis subsp. mycoplanecinus.
